# Cell cycle organisation > DNA replication > elongation > single-stranded-DNA binding RPA complex > component RPA1

Organism: Asparagus officinalis
Source: MapMan bin assignment (PLAZA 5.0)

Genes assigned to this bin (2):
- evm.TU.AsparagusV1_06.443.V1.1
- evm.TU.AsparagusV1_07.2891.V1.1

Identifier: 13.2.3.5.1
Parent bin: Cell cycle organisation > DNA replication > elongation > single-stranded-DNA binding RPA complex
